S-adenosylmethioninamine biosynthesis in Oryzias sinensis

Class: Amine and polyamine biosynthesis. Proteins placed by automatic annotation (unreviewed entries).

Sub-pathway: S-adenosylmethioninamine from S-adenosyl-L-methionine
Step 1 of 1: adenosylmethionine decarboxylase (EC 4.1.1.50). Genes: ENSOSIG00000012076.1 (A0A8C7Y451)
  S-adenosyl-L-methionine + H(+) = S-adenosyl 3-(methylsulfanyl)propylamine + CO2 [RHEA:15981]
